Pathway: Sulfur relay system - Treponema socranskii subsp. buccale
KEGG pathway tsk04122
Organism: Treponema socranskii subsp. buccale (Prokaryotes > Bacteria > Spirochaetota > Treponema)
Genes are placed on KEGG's reference pathway by orthology. The organism may not use every step.
Class: Genetic Information Processing > Folding, sorting and degradation

## Interactions and regulation (reference wiring, genes placed by orthology)
Key: -> activation, -| inhibition, => induced expression, =| repressed expression, --- binding, -+- dissociation, ..> indirect effect, -/- lost interaction, ... state change.
HRI97_04405 [iscS] -> thiI

## Genes
HRI97_04405: cysteine desulfurase [K04487; EC 2.8.1.7]
thiI (HRI97_08350): tRNA 4-thiouridine(8) synthase ThiI [K03151; EC 2.8.1.4]
